Organism: Equus caballus

Receptors in cell-cell communication lists:
1. NRP1: listed by ConnectomeDB2025; inferred from the human pair; PMID 15456815, 27799363
2. NRP2: listed by ConnectomeDB2025; inferred from the human pair; PMID 15456815
3. PLXNB3: listed by ConnectomeDB2025; inferred from the human pair; PMID 38628398
4. PLXND1: listed by ConnectomeDB2025; inferred from the human pair; PMID 26243191, 27799363

Ligand: SEMA3D